Peptidoglycan biosynthesis - Brevundimonas vesicularis
KEGG pathway bvc00550
Organism: Brevundimonas vesicularis (Prokaryotes > Bacteria > Alphaproteobacteria > Brevundimonas)
The steps and any description are KEGG's general ones. This genome's genes are matched to them by orthology.
Class: Metabolism > Glycan biosynthesis and metabolism

Reactions
* UDP-N-acetyl-alpha-D-glucosamine => UDP-N-acetyl-3-(1-carboxyvinyl)-D-glucosamine. Phosphoenolpyruvate + UDP-N-acetyl-alpha-D-glucosamine <=> UDP-N-acetyl-3-(1-carboxyvinyl)-D-glucosamine + Orthophosphate (R00660, EC 2.5.1.7). Catalysed by UDP-N-acetylglucosamine 1-carboxyvinyltransferase: murA (CEP68_14825).
* UDP-N-acetyl-3-(1-carboxyvinyl)-D-glucosamine => UDP-N-acetylmuramate. UDP-N-acetylmuramate + NAD+ <=> UDP-N-acetyl-3-(1-carboxyvinyl)-D-glucosamine + NADH + H+ (R03191, EC 1.3.1.98). Catalysed by UDP-N-acetylmuramate dehydrogenase: CEP68_03450.
* UDP-N-acetylmuramate => UDP-N-acetylmuramoyl-L-alanine. ATP + UDP-N-acetylmuramate + L-Alanine <=> ADP + Orthophosphate + UDP-N-acetylmuramoyl-L-alanine (R03193, EC 6.3.2.8). Catalysed by UDP-N-acetylmuramate--alanine ligase: CEP68_03455, CEP68_04625.
* UDP-N-acetylmuramoyl-L-alanine => UDP-N-acetylmuramoyl-L-alanyl-D-glutamate. ATP + UDP-N-acetylmuramoyl-L-alanine + D-Glutamate <=> ADP + Orthophosphate + UDP-N-acetylmuramoyl-L-alanyl-D-glutamate (R02783, EC 6.3.2.9). Catalysed by UDP-N-acetylmuramoylalanine--D-glutamate ligase: CEP68_03575.
* UDP-N-acetylmuramoyl-L-alanyl-gamma-D-glutamyl-L-lysine + D-Alanyl-D-alanine => UDPMurNAc(oyl-L-Ala-D-gamma-Glu-L-Lys-D-Ala-D-Ala). ATP + UDP-N-acetylmuramoyl-L-alanyl-gamma-D-glutamyl-L-lysine + D-Alanyl-D-alanine <=> ADP + Orthophosphate + UDPMurNAc(oyl-L-Ala-D-gamma-Glu-L-Lys-D-Ala-D-Ala) (R04573, EC 6.3.2.10). Catalysed by UDP-N-acetylmuramoyl-tripeptide--D-alanyl-D-alanine ligase: CEP68_03585.
* UDPMurNAc(oyl-L-Ala-D-gamma-Glu-L-Lys-D-Ala-D-Ala) + di-trans,poly-cis-Undecaprenyl phosphate => MurAc(oyl-L-Ala-D-gamma-Glu-L-Lys-D-Ala-D-Ala)-diphospho-undecaprenol. UDPMurNAc(oyl-L-Ala-D-gamma-Glu-L-Lys-D-Ala-D-Ala) + di-trans,poly-cis-Undecaprenyl phosphate <=> UMP + MurAc(oyl-L-Ala-D-gamma-Glu-L-Lys-D-Ala-D-Ala)-diphospho-undecaprenol (R05629, EC 2.7.8.13). Catalysed by phospho-N-acetylmuramoyl-pentapeptide-transferase: CEP68_03580.
* MurAc(oyl-L-Ala-D-gamma-Glu-L-Lys-D-Ala-D-Ala)-diphospho-undecaprenol => Undecaprenyl-diphospho-N-acetylmuramoyl-(N-acetylglucosamine)-L-alanyl-gamma-D-glutamyl-L-lysyl-D-alanyl-D-alanine. MurAc(oyl-L-Ala-D-gamma-Glu-L-Lys-D-Ala-D-Ala)-diphospho-undecaprenol + UDP-N-acetyl-alpha-D-glucosamine <=> Undecaprenyl-diphospho-N-acetylmuramoyl-(N-acetylglucosamine)-L-alanyl-gamma-D-glutamyl-L-lysyl-D-alanyl-D-alanine + UDP (R05662, EC 2.4.1.227). Catalysed by UDP-N-acetylglucosamine--N-acetylmuramyl-(pentapeptide) pyrophosphoryl-undecaprenol N-acetylglucosamine transferase: murG (CEP68_03565).
* UDP-N-acetylmuramoyl-L-alanyl-D-glutamate => UDP-N-acetylmuramoyl-L-alanyl-gamma-D-glutamyl-meso-2,6-diaminopimelate. ATP + UDP-N-acetylmuramoyl-L-alanyl-D-glutamate + meso-2,6-Diaminoheptanedioate <=> ADP + Orthophosphate + UDP-N-acetylmuramoyl-L-alanyl-gamma-D-glutamyl-meso-2,6-diaminopimelate (R02788, EC 6.3.2.13). Catalysed by UDP-N-acetylmuramoyl-L-alanyl-D-glutamate--2,6-diaminopimelate ligase: CEP68_03590.
* UDP-N-acetylmuramoyl-L-alanyl-gamma-D-glutamyl-meso-2,6-diaminopimelate + D-Alanyl-D-alanine => UDP-N-acetylmuramoyl-L-alanyl-D-glutamyl-6-carboxy-L-lysyl-D-alanyl-D-alanine. ATP + UDP-N-acetylmuramoyl-L-alanyl-gamma-D-glutamyl-meso-2,6-diaminopimelate + D-Alanyl-D-alanine <=> ADP + Orthophosphate + UDP-N-acetylmuramoyl-L-alanyl-D-glutamyl-6-carboxy-L-lysyl-D-alanyl-D-alanine (R04617, EC 6.3.2.10). Catalysed by UDP-N-acetylmuramoyl-tripeptide--D-alanyl-D-alanine ligase: CEP68_03585.
* UDP-N-acetylmuramoyl-L-alanyl-D-glutamyl-6-carboxy-L-lysyl-D-alanyl-D-alanine + di-trans,poly-cis-Undecaprenyl phosphate => Undecaprenyl-diphospho-N-acetylmuramoyl-L-alanyl-D-glutamyl-meso-2,6-diaminopimeloyl-D-alanyl-D-alanine. UDP-N-acetylmuramoyl-L-alanyl-D-glutamyl-6-carboxy-L-lysyl-D-alanyl-D-alanine + di-trans,poly-cis-Undecaprenyl phosphate <=> UMP + Undecaprenyl-diphospho-N-acetylmuramoyl-L-alanyl-D-glutamyl-meso-2,6-diaminopimeloyl-D-alanyl-D-alanine (R05630, EC 2.7.8.13). Catalysed by phospho-N-acetylmuramoyl-pentapeptide-transferase: CEP68_03580.
* Undecaprenyl-diphospho-N-acetylmuramoyl-L-alanyl-D-glutamyl-meso-2,6-diaminopimeloyl-D-alanyl-D-alanine => Undecaprenyl-diphospho-N-acetylmuramoyl-(N-acetylglucosamine)-L-alanyl-D-glutamyl-meso-2,6-diaminopimeloyl-D-alanyl-D-alanine. Undecaprenyl-diphospho-N-acetylmuramoyl-L-alanyl-D-glutamyl-meso-2,6-diaminopimeloyl-D-alanyl-D-alanine + UDP-N-acetyl-alpha-D-glucosamine <=> Undecaprenyl-diphospho-N-acetylmuramoyl-(N-acetylglucosamine)-L-alanyl-D-glutamyl-meso-2,6-diaminopimeloyl-D-alanyl-D-alanine + UDP (R05032, EC 2.4.1.227). Catalysed by UDP-N-acetylglucosamine--N-acetylmuramyl-(pentapeptide) pyrophosphoryl-undecaprenol N-acetylglucosamine transferase: murG.
* UDP-N-acetyl-3-(1-carboxyvinyl)-D-glucosamine => UDP-N-acetylmuramate. UDP-N-acetylmuramate + NADP+ <=> UDP-N-acetyl-3-(1-carboxyvinyl)-D-glucosamine + NADPH + H+ (R03192, EC 1.3.1.98). Catalysed by UDP-N-acetylmuramate dehydrogenase: CEP68_03450.
* D-Alanine <=> D-Alanyl-D-alanine. ATP + 2 D-Alanine <=> ADP + Orthophosphate + D-Alanyl-D-alanine (R01150, EC 6.3.2.4). Catalysed by D-alanine-D-alanine ligase: CEP68_03445.
* trans,trans-Farnesyl diphosphate => di-trans,poly-cis-Undecaprenyl diphosphate. trans,trans-Farnesyl diphosphate + 8 Isopentenyl diphosphate <=> di-trans,poly-cis-Undecaprenyl diphosphate + 8 Diphosphate (R06447, EC 2.5.1.31). Catalysed by undecaprenyl diphosphate synthase: uppS (CEP68_00285).
* di-trans,poly-cis-Undecaprenyl diphosphate => di-trans,poly-cis-Undecaprenyl phosphate. di-trans,poly-cis-Undecaprenyl diphosphate + H2O <=> di-trans,poly-cis-Undecaprenyl phosphate + Orthophosphate (R05627, EC 3.6.1.27). Catalysed by undecaprenyl-diphosphatase: CEP68_05570; undecaprenyl-diphosphatase: CEP68_09570.

Other genes on the map
* CEP68_07985: monofunctional biosynthetic peptidoglycan transglycosylase [K03814; EC 2.4.99.28]
* CEP68_00625: penicillin-binding protein 1A [K05366; EC 2.4.99.28, 3.4.16.4]
* CEP68_10310: penicillin-binding protein [K05366; EC 2.4.99.28, 3.4.16.4]
* mrdA (CEP68_15960): penicillin-binding protein 2 [K05515; EC 3.4.16.4]
* CEP68_03595: penicillin-binding protein 2 [K03587; EC 3.4.16.4]
* CEP68_16145: D-alanyl-D-alanine carboxypeptidase [K07260; EC 3.4.17.14]
